MapMan bin: Cell division > DNA replication > preinitiation > helicase loading factor (CDC6)
Species: Lotus japonicus
Database: MapMan bin assignment (MapMan store resource 543)
Identifier: 13.1.1.4
Parent bin: Cell division > DNA replication > preinitiation

Genes assigned to this bin (1):
- lotjagi6g1v0112500
